Protein translocation > nucleus > nucleocytoplasmic transport > nuclear pore complex (NPC)
Spirodela polyrhiza, MapMan bin assignment (PLAZA 5.0)

Identifier: 23.5.1.1
Parent bin: Protein translocation > nucleus > nucleocytoplasmic transport
Child terms with annotated genes: Protein translocation > nucleus > nucleocytoplasmic transport > nuclear pore complex (NPC) > outer ring (10); Protein translocation > nucleus > nucleocytoplasmic transport > nuclear pore complex (NPC) > inner ring (5); Protein translocation > nucleus > nucleocytoplasmic transport > nuclear pore complex (NPC) > linker subcomplex (2); Protein translocation > nucleus > nucleocytoplasmic transport > nuclear pore complex (NPC) > transmembrane ring (3); Protein translocation > nucleus > nucleocytoplasmic transport > nuclear pore complex (NPC) > nuclear basket (3); Protein translocation > nucleus > nucleocytoplasmic transport > nuclear pore complex (NPC) > central subcomplex (5); Protein translocation > nucleus > nucleocytoplasmic transport > nuclear pore complex (NPC) > cytoplasmic filaments (3)

Protein translocation > nucleus > nucleocytoplasmic transport > nuclear pore complex (NPC) > outer ring (10):
- Spipo26G0015100
- Spipo24G0011500
- Spipo0G0032300
- Spipo6G0054400
- Spipo10G0041000
- Spipo15G0006000
- Spipo15G0011000
- Spipo1G0111000
- Spipo8G0040900
- Spipo28G0013400

Protein translocation > nucleus > nucleocytoplasmic transport > nuclear pore complex (NPC) > inner ring (5):
- Spipo1G0064200
- Spipo4G0007800
- Spipo2G0021100
- Spipo1G0064100
- Spipo21G0002100

Protein translocation > nucleus > nucleocytoplasmic transport > nuclear pore complex (NPC) > linker subcomplex (2):
- Spipo22G0044900
- Spipo6G0011100

Protein translocation > nucleus > nucleocytoplasmic transport > nuclear pore complex (NPC) > transmembrane ring (3):
Spipo13G0037400, Spipo13G0037500, Spipo1G0050200

Protein translocation > nucleus > nucleocytoplasmic transport > nuclear pore complex (NPC) > nuclear basket (3):
Spipo24G0031200, Spipo16G0051900, Spipo1G0120900

Protein translocation > nucleus > nucleocytoplasmic transport > nuclear pore complex (NPC) > central subcomplex (5):
Spipo18G0006700, Spipo21G0036500, Spipo23G0003200, Spipo6G0024600, Spipo9G0062500

Protein translocation > nucleus > nucleocytoplasmic transport > nuclear pore complex (NPC) > cytoplasmic filaments (3):
- Spipo5G0000500
- Spipo3G0014900
- Spipo3G0014800
